A KEGG organism pathway
Organism: Paraburkholderia bryophila (Prokaryotes > Bacteria > Betaproteobacteria > Paraburkholderia)
Derived from the reference map by orthology, which does not show that the pathway is active here.

Reactions
- epsilon-Caprolactone => 6-Hydroxyhexanoic acid. epsilon-Caprolactone + H2O <=> 6-Hydroxyhexanoic acid (R03751, EC 3.1.1.17). Catalysed by gluconolactonase: NDK50_23935.
- 5-Carboxy-2-pentenoyl-CoA => (3S)-3-Hydroxyadipyl-CoA. 5-Carboxy-2-pentenoyl-CoA + H2O <=> (3S)-3-Hydroxyadipyl-CoA (R06942, EC 4.2.1.17). Catalysed by enoyl-CoA hydratase: NDK50_18655.
- Cyclohexyl isocyanide => N-Cyclohexylformamide. N-Cyclohexylformamide <=> Cyclohexyl isocyanide + H2O (R05771, EC 4.2.1.103). Catalysed by cyclohexyl-isocyanide hydratase: NDK50_34730.
- Cyclohexane => Cyclohexanol. Cyclohexane + Oxygen + NADH + H+ <=> Cyclohexanol + NAD+ + H2O (R06945, EC 1.14.15.3). Catalysed by alkane 1-monooxygenase: NDK50_27990.

The pathway described above: Caprolactam degradation - Paraburkholderia bryophila
KEGG pathway pbry00930
Class: Metabolism > Xenobiotics biodegradation and metabolism
